AMP biosynthesis via salvage pathway in Pauljensenia hongkongensis

Class: Purine metabolism. Proteins placed by automatic annotation (unreviewed entries).

Sub-pathway: AMP from ADP
Step 1 of 1: adenylate kinase (EC 2.7.4.3). Genes: adk (BH719_04455, A0A1D8B223)
  AMP + ATP = 2 ADP [RHEA:12973]

Sub-pathway: AMP from adenine
Step 1 of 1: adenine phosphoribosyltransferase (EC 2.4.2.7). Genes: apt (BH719_01090, A0A1D8B0I5)
  AMP + diphosphate = 5-phospho-alpha-D-ribose 1-diphosphate + adenine [RHEA:16609]
